A KEGG organism pathway
Organism: Halobacillus amylolyticus (Prokaryotes > Bacteria > Bacilli > Halobacillus)
Genes are placed on KEGG's reference pathway by orthology. The organism may not use every step.

Reactions:
  L-Methionine => S-Adenosyl-L-methionine. Orthophosphate + Diphosphate + S-Adenosyl-L-methionine <=> ATP + L-Methionine + H2O (R00177, EC 2.5.1.6). Catalysed by S-adenosylmethionine synthetase: metK (MUO15_20270).
  3-Dehydroshikimate => 3,5-Dehydroshikimate. 3-Dehydroshikimate + NADP+ <=> 3,5-Dehydroshikimate + NADPH + H+ (R12885, EC 1.1.1.25). Catalysed by shikimate dehydrogenase: aroE (MUO15_01520).

Name of this pathway: Biosynthesis of various plant secondary metabolites - Halobacillus amylolyticus
KEGG pathway hamy00999
Class: Metabolism > Biosynthesis of other secondary metabolites
